Siroheme biosynthesis in Alkalihalophilus marmarensis DSM 21297

Class: Porphyrin-containing compound metabolism. Proteins placed by automatic annotation (unreviewed entries).

Sub-pathway: sirohydrochlorin from precorrin-2
Step 1 of 1: precorrin-2 dehydrogenase (EC 1.3.1.76). Genes: A33I_06035 (U6SS70)
  precorrin-2 + NAD(+) = sirohydrochlorin + NADH + 2 H(+) [RHEA:15613]
